Organism: Mus musculus (translated from human by orthology)
Evidence: text mining, prediction, high-throughput screens or automatic expansion of pathway diagrams; not curated as such by hand

Text-mined or predicted regulation:
Transcription factors without a cited paper, each regulates transcription of [this gene product]: Cebpa, Ctcf, Fos, Foxa1, Gata3, Mitf, Stat1, Tfap2c [PAZAR, DoRothEA confidence D]; Ets1 [JASPAR, PAZAR, DoRothEA confidence C]; Foxk2, Usf2 [ReMap, DoRothEA confidence D]

Target: Bfar
Identifier: A0A0R4J040